Glyoxylate cycle in Amycolatopsis australiensis

Class: Carbohydrate metabolism. Proteins placed by automatic annotation (unreviewed entries).

Sub-pathway: (S)-malate from isocitrate
Step 2 of 2: malate synthase (EC 2.3.3.9). Genes: SAMN04489730_7894 (A0A1K1T3Q5), SAMN04489730_8163 (A0A1K1T6W9)
  glyoxylate + acetyl-CoA + H2O = (S)-malate + CoA + H(+) [RHEA:18181]
